EMBL GEMs Planktothrix paucivesiculata PCC 9631, a genome-scale metabolic model of Planktothrix paucivesiculata PCC 9631: subsystems with one or two reactions
The model file names no subsystems; reactions are grouped by the subsystem or pathway that their identifiers have in BiGG, VMH, KEGG or MetaCyc, so a group may be only a fragment of its pathway.

Benzoate degradation
1. 3-oxoadipyl-CoA thiolase, EC 2.3.1.174
   CoA + 3-Oxoadipyl-CoA → Acetyl-CoA + Succinyl-CoA  (cytosol)

Thiamine metabolism
1. 4 amino 5 hydroxymethyl 2 methylpyrimidine synthetase
   5-amino-1-(5-phospho-D-ribosyl)imidazole + 2 H+ → 4-Amino-5-hydroxymethyl-2-methylpyrimidine + Glycolaldehyde + Phosphate  (cytosol)
   Genes: WP_083624312.1

IMP Biosynthesis
1. Phosphoribosylaminoimidazole carboxylase, EC 4.1.1.21
   5-amino-1-(5-phospho-D-ribosyl)imidazole + CO2 ⇌ 5-amino-1-(5-phospho-D-ribosyl)imidazole-4-carboxylate + H+  (cytosol)
   Genes: WP_083623908.1 and WP_083624730.1

Glycerolipid metabolism
1. Alcohol dehydrogenase  glycerol  NADP, EC 1.1.1.72
   D-Glyceraldehyde + H+ + NADPH → Glycerol + NADP+  (cytosol)
   Genes: WP_083617796.1
2. D-Glyceraldehyde dehydrogenase, EC 1.2.1.3
   D-Glyceraldehyde + H2O + NAD+ → (R)-Glycerate + 2 H+ + NADH  (cytosol)
   Genes: WP_083621631.1

Redox Metabolism
1. Aldehyde dehydrogenase  formaldehyde  NAD, EC 1.2.1.46
   Formaldehyde + H2O + NAD+ → Formate + 2 H+ + NADH  (cytosol)
   Genes: WP_083622588.1

Ubiquinone Biosynthesis
1. S-adenosylmethione:2-demthylmenaquinone methyltransferase (menaquinone 8)
   2-Demethylmenaquinone 8 + S-Adenosyl-L-methionine + H+ → S-Adenosyl-L-homocysteine + Menaquinol 8  (cytosol)
   Genes: WP_083621404.1

Alternate Carbon and Nitrogen source, Amines and Polyamines Metabolism
1. Betaine-aldehyde dehydrogenase, EC 1.2.1.8
   Betaine aldehyde + H2O + NADP+ → Glycine betaine + 2 H+ + NADPH  (cytosol)
2. CHOLINE-SULFATASE-RXN, EC 3.1.6.6
   H2O + Choline sulfate → Choline + H+ + Sulfate  (cytosol)
   Genes: WP_083620654.1

Glycine, serine and threonine metabolism
1. Betaine-homocysteine S-methyltransferase, EC 2.1.1.5
   Glycine betaine + L-Homocysteine → L-Methionine + N,N-Dimethylglycine  (cytosol)
2. DMGDH
   FAD + H2O + N,N-Dimethylglycine ⇌ FADH2 + Formaldehyde + Sarcosine  (cytosol)

Putative Transporters
1. Cyanate transport via proton symport
   Cyanate [extracellular space] + H+ [extracellular space] → Cyanate [cytosol] + H+ [cytosol]

cyanophycin metabolism
1. Cyanophycinase
   2 H2O + Cyanophycin (multi-Larginyl-poli [L--aspartic acid]) polimer (n+2) → L-Arginine + L-Aspartate + Cyanophycin (multi-Larginyl-poli [L--aspartic acid]) polimer (n)  (cytosol)
   Genes: WP_083621276.1
2. Cyanophycin sinthetase
   L-Arginine + L-Aspartate + 2 ATP + Cyanophycin (multi-Larginyl-poli [L--aspartic acid]) polimer (n) → 2 ADP + 2 H+ + 2 Phosphate + Cyanophycin (multi-Larginyl-poli [L--aspartic acid]) polimer (n+2)  (cytosol)
   Genes: WP_083621273.1

Membrane bioenergetics
1. Menauinol oxidase  72 protons
   4 H+ [cytosol] + 0.5 O2 [cytosol] + Menaquinol 7 [cytosol] → H2O [cytosol] + 4 H+ [extracellular space] + Menaquinone 7 [cytosol]
2. NADH dehydrogenase  Menaquinone 7  no proton
   H+ + NADH + Menaquinone 7 → NAD+ + Menaquinol 7  (cytosol)
   Genes: WP_083616315.1

Folate biosynthesis
1. Dihydroneopterin aldolase
   Dihydroneopterin → Glycolaldehyde + 2 Amino 4 hydroxy 6 hydroxymethyl 7 8 dihydropteridine  (cytosol)
   Genes: WP_083617903.1
2. PABB, EC 2.6.1.85
   Chorismate + Ammonium → 4-amino-4-deoxychorismate + H2O  (cytosol)

Polyprenyl Metabolism
1. Decaprenyl synthase, EC 2.5.1.91
   Farnesyl diphosphate + 7 Isopentenyl diphosphate → 7 Diphosphate + All trans Decaprenyl diphosphate  (cytosol)
   Genes: WP_083621637.1
2. Undecaprenyl-diphosphate synthase
   Isopentenyl diphosphate + All trans Decaprenyl diphosphate → Diphosphate + Undecaprenyl diphosphate  (cytosol)
   Genes: WP_083621637.1

Valine, leucine and isoleucine degradation
1. 3-hydroxyacyl-CoA dehydratase (3-hydroxyisobutyryl-CoA) (mitochondria), EC 4.2.1.17
   H2O + 2-Methylprop-2-enoyl-CoA → (S)-3-Hydroxyisobutyryl-CoA  (cytosol)

Cellulose Metabolism
1. Endoglucanase (beta-1,4 glc) (extracellular)
   124 H2O + Celluose (n=500 repeating units, beta-1,4 glc) → 125 Cellulose (n=4 repeating units)  (extracellular space)
   Genes: WP_083621736.1

Fatty Acid Degradation
1. Fatty acid  CoA ligase  tetradecanoate
   ATP + CoA + Tetradecanoate (n-C14:0) → AMP + Diphosphate + Tetradecanoyl-CoA (n-C14:0CoA)  (cytosol)
   Genes: WP_083622461.1

Fatty Acid Metabolism
1. FAS200
   3 H+ + Malonyl-CoA + 2 NADPH + Octadecanoate (n-C18:0) → CO2 + CoA + H2O + 2 NADP+ + Arachidic acid  (cytosol)

Fructose and mannose metabolism
1. D Fructose 1 phosphate D glyceraldehyde 3 phosphate lyase, EC 4.1.2.13
   D-Fructose 1-phosphate ⇌ Dihydroxyacetone phosphate + D-Glyceraldehyde  (cytosol)
   Genes: WP_083624543.1
2. Mannose 1 phosphate guanylyltransferase, EC 2.7.7.13
   GTP + H+ + D-Mannose 1-phosphate → GDP-D-mannose + Diphosphate  (cytosol)
   Genes: WP_083618339.1 or WP_083621465.1

Glutathione metabolism
1. Glutathione hydralase (periplasmic), EC 3.4.19, 3.4.19.13
   Reduced glutathione + H2O → Cys-Gly + L-Glutamate  (cytosol)
   Genes: WP_083617246.1
2. 5-Oxoproline amidohydrolase (ATP-hydrolysing) (ir), EC 3.5.2.9
   ATP + 2 H2O + 5-Oxoproline → ADP + L-Glutamate + H+ + Phosphate  (cytosol)
   Genes: WP_083624231.1

Hydrogen production
1. Bidirectional [NiFe] Hydrogenase, EC 1.12.1.5
   H2 + NADP+ → H+ + NADPH  (cytosol)
   Genes: WP_083623314.1 and WP_083623316.1 and WP_083623317.1 and WP_083623321.1 and WP_083623322.1

Lipids
1. 3 hydroxyacyl CoA dehydrogenase
   NAD+ + 3-Hydroxy-2-methylpropanoate → H+ + NADH + S Methylmalonate semialdehyde  (cytosol)

Butanoate metabolism
1. HCO3 equilibration reaction, EC 4.2.1.1
   CO2 + H2O ⇌ H+ + Bicarbonate  (cytosol)
   Genes: WP_083617520.1 or WP_083620741.1 or WP_083624105.1 (can also be spontaneous)

Glycine, serine, alanine, and threonine metabolism
1. HSDx, EC 1.1.1.3
   L-Homoserine + NAD+ ⇌ L-Aspartate 4-semialdehyde + H+ + NADH  (cytosol)
   Genes: WP_083621175.1

Starch and sucrose metabolism
1. Alpha glucosidase, EC 3.2.1.20
   H2O + Maltose → 2 D-Glucose  (cytosol)
   Genes: WP_083622071.1

Photosynthesis
1. Mehler reaction, EC 1.6.3.2
   H+ + NADPH + 0.5 O2 → H2O + NADP+  (cytosol)
   Genes: WP_083621576.1 or WP_083621577.1
2. Succinate dehydrogenase (periplasm)
   Succinate [cytosol] + Plastoquinone [periplasm] → Fumarate [cytosol] + Plastoquinol [periplasm]
   Genes: WP_083617837.1 and WP_083621064.1

Inositol phosphate metabolism
1. Myo Inositol 1 phosphate synthase, EC 5.5.1.4
   D-Glucose 6-phosphate → 1D-myo-Inositol 1-phosphate  (cytosol)
   Genes: WP_083624368.1

1 2 Propanediol Catabolism
1. Methylmalonate-semialdehyde dehydrogenase (propanol), EC 1.2.1.87
   CoA + NAD+ + Propanal ⇌ H+ + NADH + Propanoyl-CoA  (cytosol)
   Genes: WP_083617873.1

Inositol Metabolism
1. Methylmalonate-semialdehyde dehydrogenase (malonic semialdehyde), EC 1.2.1.27
   CoA + Malonate semialdehyde + NAD+ → Acetyl-CoA + CO2 + NADH  (cytosol)
   Genes: WP_083617873.1

Propanoate metabolism
1. (S)-Methylmalonate semialdehyde:NAD+ oxidoreductase (CoA-propanoylating), EC 1.2.1.27
   CoA + NAD+ + (S)-Methylmalonate semialdehyde → CO2 + NADH + Propanoyl-CoA  (cytosol)
   Genes: WP_083617873.1
2. Propionyl-CoA carboxylase, EC 6.4.1.3
   ATP + Bicarbonate + Propanoyl-CoA → ADP + H+ + (S)-Methylmalonyl-CoA + Phosphate  (cytosol)

NAD Metabolism
1. Nicotinate-mononucleotide adenylyltransferase, EC 6.3.5.1
   ATP + Deamino-NAD+ + L-Glutamine + H2O → AMP + L-Glutamate + H+ + NAD+ + Diphosphate  (cytosol)
   Genes: WP_083617504.1

Purine metabolism
1. Nucleoside diphosphate kinase  ATPIDP, EC 2.7.4.6
   ATP + IDP → ADP + ITP  (cytosol)
   Genes: WP_083623774.1

Other
1. Ammomnium proton dissociation
   H+ + Ammonia ⇌ Ammonium  (cytosol)
   Genes: none (spontaneous)

Biomass and maintenance functions
1. Nucleoside-triphosphatase (ATP), EC 3.6.4.9
   ATP + H2O → ADP + H+ + Phosphate  (cytosol)
   Genes: WP_083616592.1 or WP_083621447.1 or WP_083621452.1
2. ATP maintenance requirement, EC 3.6.1.15, 3.6.1.3, 3.6.1.5
   ATP + H2O → ADP + H+ + Phosphate  (cytosol)
   Genes: none (spontaneous)

Gluconeogenesis
1. Pyruvate dehydrogenase (lipoamide), EC 1.2.4.1
   H+ + Pyruvate + Lipoamide → CO2 + S-Acetyldihydrolipoamide  (cytosol)
   Genes: WP_083618676.1
2. Pyruvate dehydrogenase (dihydrolipoamide) reversible, EC 2.3.1.12
   CoA + S-Acetyldihydrolipoamide ⇌ Acetyl-CoA + Dihydrolipoamide  (cytosol)
   Genes: WP_083623287.1

TCA cycle
1. Pyruvate dehydrogenase (dihydrolipoamide dehydrogenase) reversible, EC 1.8.1.4
   NAD+ + Dihydrolipoamide → H+ + NADH + Lipoamide  (cytosol)
   Genes: WP_083619108.1 or WP_083624614.1

Respiration
1. Polyphosphate kinase
   ATP + Diphosphate → ADP + Inorganic triphosphate  (cytosol)
   Genes: WP_083618493.1 or WP_083622826.1
2. Polyphosphate kinase
   ATP + Phosphate → ADP + Diphosphate  (cytosol)
   Genes: WP_083618493.1

Calvin cycle/Pentose phosphate pathway
1. Phosphoribulokinase, EC 2.7.1.19
   ATP + D-Ribulose 5-phosphate → ADP + H+ + D-Ribulose 1,5-bisphosphate  (cytosol)
   Genes: WP_083623395.1

Carbon fixation
1. Ribulose-bisphosphate carboxylase, EC 4.1.1.39
   O2 + D-Ribulose 1,5-bisphosphate → 2-Phosphoglycolate + 3-Phospho-D-glycerate + 2 H+  (cytosol)
   Genes: WP_083621900.1 and WP_083621904.1

Energy Metabolism
1. Rubredoxin oxidoreductase
   NADH + 2 Rubredoxin oxidized → H+ + NAD+ + 2 Rubredoxin reduced  (cytosol)
   Genes: WP_083618140.1 and WP_083622194.1
2. Rubredoxin oxygen reductase
   4 H+ + O2 + 4 Rubredoxin reduced → 2 H2O + 4 Rubredoxin oxidized  (cytosol)

Nucleotides
1. Sulfate adenylyltransferase, EC 2.7.7.4
   ATP + H+ + Sulfate → Adenosine 5'-phosphosulfate + Diphosphate  (cytosol)
   Genes: WP_083618326.1

Cofactor Metabolism
1. SHCHF2
   Fe2+ + Sirohydrochlorin 2 → 2 H+ + Siroheme  (cytosol)
   Genes: WP_083616019.1

Glycogen and sucrose metabolism
1. Sucrose phosphate synthase, EC 2.4.1.14
   D-Fructose 6-phosphate + UDPglucose → H+ + Sucrose 6-phosphate + UDP  (cytosol)
   Genes: WP_083618469.1
2. Sucrose-phosphate phosphatase, EC 3.1.3.24
   H2O + Sucrose 6-phosphate → Phosphate + Sucrose  (cytosol)
   Genes: WP_083618727.1

Sulfur metabolism
1. Sulfite reductase (ferredoxin dependent)
   8 H+ + Sulfite + 3 Ferredoxin (reduced form 4:2) → 3 H2O + Hydrogen sulfide + 3 Ferredoxin (oxidized form 4:2)  (cytosol)

Sulfur Cysteine and methionine metabolism
1. Ferredoxin-sulfite reductase, EC 1.8.7.1
   8 H+ + Sulfite + 6 Reduced ferredoxin → 3 H2O + Hydrogen sulfide + 6 Oxidized ferredoxin  (cytosol)
   Genes: WP_083620724.1

Lipopolysaccharide biosynthesis
1. DTDP-4-dehydrorhamnose reductase, EC 1.1.1.133
   DTDP-L-rhamnose + NADP+ ⇌ DTDP-4-dehydro-6-deoxy-L-mannose + H+ + NADPH  (cytosol)
   Genes: WP_083622058.1

Cofactor and Prosthetic Group Metabolism
1. Hydrogen peroxide reductase (thioredoxin), EC 1.11.1.16
   Hydrogen peroxide + Reduced thioredoxin → 2 H2O + Oxidized thioredoxin  (cytosol)
   Genes: WP_083617845.1 and WP_083622109.1

Tryptophan metabolism
1. Tryptophan transaminase, EC 2.6.1.27
   2-Oxoglutarate + L-Tryptophan ⇌ L-Glutamate + Indolepyruvate  (cytosol)
   Genes: WP_083616233.1 or WP_083622096.1

Aminosugar metabolism
1. UDP-N-acetyl-D-glucosamine 2-epimerase (Hydrolysis), EC 5.1.3.7
   H2O + UDP-N-acetyl-D-glucosamine → N-Acetyl-D-mannosamine + H+ + UDP  (cytosol)
   Genes: WP_083617728.1

UREA CYCLE
1. Urease, EC 3.5.1.5
   2 H+ + H2O + Urea → CO2 + 2 Ammonium  (cytosol)
   Genes: WP_083619338.1 and WP_083619341.1 and WP_083621374.1 and WP_083621376.1 and WP_083621378.1 and WP_083621379.1 and WP_083621381.1